Pathway: Arginine and proline metabolism - Cyanobium sp. NIES-981
KEGG pathway cyi00330
Organism: Cyanobium sp. NIES-981 (Prokaryotes > Bacteria > Cyanobacteriota > Cyanobium)
Derived from the reference map by orthology, which does not show that the pathway is active here.
Class: Metabolism > Amino acid metabolism

Polyamine biosynthesis, arginine => agmatine => putrescine => spermidine (module M00133, complete in this genome)
Step 1: L-Arginine => Agmatine. L-Arginine <=> Agmatine + CO2 (R00566, EC 4.1.1.19). Catalysed by arginine decarboxylase: speA (CBM981_2097).
Step 2: Agmatine => Putrescine. Agmatine + H2O <=> Putrescine + Urea (R01157, EC 3.5.3.11). Catalysed by agmatinase: speB (CBM981_0319), speB (CBM981_2512).
Step 3: New starting compound: S-Adenosyl-L-methionine => S-Adenosylmethioninamine. S-Adenosyl-L-methionine + H+ <=> S-Adenosylmethioninamine + CO2 (R00178, EC 4.1.1.50). Catalysed by S-adenosylmethionine decarboxylase: speH (CBM981_1835).
Step 4: S-Adenosylmethioninamine + Putrescine => Spermidine. S-Adenosylmethioninamine + Putrescine <=> 5'-Methylthioadenosine + Spermidine (R01920, EC 2.5.1.16). Catalysed by spermidine synthase: CBM981_0343, speE (CBM981_2513).

Proline biosynthesis, glutamate => proline (module M00015, complete in this genome)
Step 1: L-Glutamate => L-Glutamyl 5-phosphate. ATP + L-Glutamate <=> ADP + L-Glutamyl 5-phosphate (R00239, EC 2.7.2.11). Catalysed by glutamate 5-kinase: proB (CBM981_0262).
Step 2: L-Glutamyl 5-phosphate => L-Glutamate 5-semialdehyde. L-Glutamate 5-semialdehyde + Orthophosphate + NADP+ <=> L-Glutamyl 5-phosphate + NADPH + H+ (R03313, EC 1.2.1.41). Catalysed by glutamate-5-semialdehyde dehydrogenase: proA (CBM981_0757).
Step 3: L-Glutamate 5-semialdehyde <=> (S)-1-Pyrroline-5-carboxylate. L-Glutamate 5-semialdehyde <=> (S)-1-Pyrroline-5-carboxylate + H2O (R03314). Non-enzymatic.
Step 4: (S)-1-Pyrroline-5-carboxylate <=> L-Proline. L-Proline + NADP+ <=> (S)-1-Pyrroline-5-carboxylate + NADPH + H+ (R01251, EC 1.5.1.2). Catalysed by pyrroline-5-carboxylate reductase: proC (CBM981_1725).

Further reactions
N4-Acetylaminobutanal => 4-Acetamidobutanoate. N4-Acetylaminobutanal + NAD+ + H2O <=> 4-Acetamidobutanoate + NADH + H+ (R05050, EC 1.2.1.3). Catalysed by aldehyde dehydrogenase (NAD+): alkH (CBM981_1740).
(S)-1-Pyrroline-5-carboxylate <=> L-Proline. L-Proline + NAD+ <=> (S)-1-Pyrroline-5-carboxylate + NADH + H+ (R01248, EC 1.5.1.2). Catalysed by pyrroline-5-carboxylate reductase: proC.
4-Guanidinobutanamide => 4-Guanidinobutanoate. 4-Guanidinobutanamide + H2O <=> 4-Guanidinobutanoate + Ammonia (R03180, EC 3.5.1.4). Catalysed by amidase: CBM981_1642.
4-Aminobutyraldehyde => 4-Aminobutanoate. 4-Aminobutyraldehyde + NADP+ + H2O <=> 4-Aminobutanoate + NADPH + H+ (R01986, EC 1.2.1.3). Catalysed by aldehyde dehydrogenase (NAD+): alkH.
4-Aminobutyraldehyde => 4-Aminobutanoate. 4-Aminobutyraldehyde + NAD+ + H2O <=> 4-Aminobutanoate + NADH + H+ (R02549, EC 1.2.1.3). Catalysed by aldehyde dehydrogenase (NAD+): alkH.
Putrescine => N-Acetylputrescine. Acetyl-CoA + Putrescine <=> CoA + N-Acetylputrescine (R01154, EC 2.3.1.57). Catalysed by diamine N-acetyltransferase: speG (CBM981_0374).
Creatinine <=> Creatine. Creatinine + H2O <=> Creatine (R01884, EC 3.5.2.10). Catalysed by creatinine amidohydrolase: CBM981_0848, CBM981_1937.
Creatinine => N-Methylhydantoin. Creatinine + H2O <=> N-Methylhydantoin + Ammonia (R02922, EC 3.5.4.21). Catalysed by cytosine/creatinine deaminase: CBM981_1349.
L-1-Pyrroline-3-hydroxy-5-carboxylate => Hydroxyproline. Hydroxyproline + NAD+ <=> L-1-Pyrroline-3-hydroxy-5-carboxylate + NADH + H+ (R03291, EC 1.5.1.2). Catalysed by pyrroline-5-carboxylate reductase: proC.
L-1-Pyrroline-3-hydroxy-5-carboxylate => Hydroxyproline. Hydroxyproline + NADP+ <=> L-1-Pyrroline-3-hydroxy-5-carboxylate + NADPH + H+ (R03293, EC 1.5.1.2). Catalysed by pyrroline-5-carboxylate reductase: proC.
L-erythro-4-Hydroxyglutamate => (4R)-4-Hydroxy-2-oxoglutarate. L-erythro-4-Hydroxyglutamate + 2-Oxoglutarate <=> (4R)-4-Hydroxy-2-oxoglutarate + L-Glutamate (R05052, EC 2.6.1.1). Catalysed by aspartate aminotransferase: aspC (CBM981_0211).

Modules complete in this genome
Polyamine biosynthesis, arginine => agmatine => putrescine => spermidine (M00133)
Proline biosynthesis, glutamate => proline (M00015)
